Organism: Zea mays
Source: MapMan bin assignment (PLAZA 5.0)

Biosynthesis (18):
- LOC100192460 (transferase)
- LOC100192541 (uncharacterized LOC100192541)
- LOC100192632 (avr9 elicitor response protein)
- LOC100216983 (beta-1,3-galactosyltransferase sqv-2)
- LOC100273262 (uncharacterized LOC100273262)
- LOC100274035 (uncharacterized LOC100274035)
- LOC100278279 (uncharacterized LOC100278279)
- LOC100282742 (beta-1,3-galactosyltransferase sqv-2)
- LOC100285513 (uncharacterized LOC100285513)
- LOC100285906 (beta-1,3-galactosyltransferase 6)
- LOC103641024 (uncharacterized LOC103641024)
- LOC103646246 (sialyltransferase-like protein 3)
- LOC107546775 (Beta-16-galactosyltransferase GALT29A)
- LOC109944873 (sialyltransferase-like protein 1)
- LOC111591367 (sialyltransferase-like protein 2)
- ms8 (Male Sterile8)
- Zm00001eb092710
- Zm00001eb292730

Modification (3):
LOC100285562 LOC103639465 LOC103650927

MapMan bin: Cell wall organisation > hemicellulose > arabinogalactan
Identifier: 21.2.5
Parent bin: Cell wall organisation > hemicellulose
Child terms with annotated genes: Cell wall organisation > hemicellulose > arabinogalactan > biosynthesis (18); Cell wall organisation > hemicellulose > arabinogalactan > modification (3)
